Organism: Capsicum annuum
Source: MapMan bin assignment (PLAZA 5.0)

Genes assigned to this bin (11):
CAN.G255.9, CAN.G162.13, CAN.G1370.1, CAN.G566.62, CAN.G1119.11, CAN.G337.141, CAN.G1946.1, CAN.G621.3, CAN.G80.47, CAN.G1740.1, CAN.G567.109

MapMan bin: Cell wall organisation > hemicellulose > arabinogalactan > biosynthesis > beta-1,3-galactosyltransferase
Identifier: 21.2.5.1.1
Parent bin: Cell wall organisation > hemicellulose > arabinogalactan > biosynthesis
